Gut microbiome atlas model msp_0717: Tryptophan metabolism
Organism: unclassified Ruminococcus (metagenomic species pangenome msp_0717)
3 reactions.
The model file names no subsystems; reactions are grouped by the subsystem or pathway that their identifiers have in BiGG, VMH, KEGG or MetaCyc, so a group may be only a fragment of its pathway.

reaction | equation | compartment | EC | gene rule | PMID
rxn02219: 3-Indoleacetonitrile aminohydrolase | 2 H2O + 3-Indoleacetonitrile <=> NH3 + Indoleacetate | cytosol | 3.5.5.1 | - | -
rxn02222: Indole-3-acetamide amidohydrolase | H2O + Indole-3-acetamide => NH3 + Indoleacetate | cytosol | 3.5.1.4 | - | -
rxn03003: 2-Amino-3-carboxymuconate semialdehyde carboxy-lyase | 2 H+ + 2-Amino-3-carboxymuconate semialdehyde <=> CO2 + 2-Aminomuconate semialdehyde | cytosol | 4.1.1.45 | - | -